Arginine and proline metabolism in Ruminococcus flavefaciens FD 1
Subsystem of AGORA2 Ruminococcus flavefaciens FD 1, a genome-scale metabolic model of Ruminococcus flavefaciens FD 1, version 2.01. It holds 19 reactions and 22 genes.

1. 1-Pyrroline-4-hydroxy-2-carboxylate aminohydrolase (decyclizing) (1P4H2CBXLAH), EC 3.5.4.22
   1-Pyrroline-4-hydroxy-2-carboxylate + H2O + H+ <-> 2,5-Dioxopentanoate + Ammonium  (cytosol)
   Genes: g.2724.peg.2420
   MetaNetX MNXR93752

2. 5-deoxyadenosine nuclosidase (5DOAN)
   5-Deoxyadenosine + H2O -> 5-deoxyribose + Adenine  (cytosol)

3. N-acetylornithine carbamoyltransferase (ACOCT), EC 2.1.3.9
   N(2)-acetyl-L-ornithine + Carbamoyl phosphate -> N-Acetyl-L-citrulline + phosphate  (cytosol)
   Genes: 641112.4.peg.2187 or 641112.4.peg.2983
   MetaNetX MNXR8742

4. acetylornithine transaminase (ACOTA), EC 2.6.1.11
   N(2)-acetyl-L-ornithine + 2-Oxoglutarate <-> 2-acetamido-5-oxopentanoate + L-glutamate  (cytosol)
   Genes: 641112.4.2976_7.peg
   MetaNetX MNXR30610

5. glutamate 5-kinase (GLU5K), EC 2.7.2.11
   ATP + L-glutamate -> ADP + L-Glutamate 5-phosphate  (cytosol)
   Genes: 641112.4.222.peg
   MetaNetX MNXR32778

6. Glutamate-5-semialdehyde dehydrogenase, reversible (G5SDr), EC 1.2.1.41
   L-Glutamate 5-phosphate + H+ + NADPH <-> L-Glutamate 5-semialdehyde + NADP+ + phosphate  (cytosol)
   Genes: 641112.4.224.peg
   MetaNetX MNXR2454

7. ornithine transacetylase (ORNTAC), EC 2.3.1.35
   N(2)-acetyl-L-ornithine + L-glutamate <-> N-acetyl-L-glutamate(2-) + Ornithine  (cytosol)
   Genes: 641112.4.630_17.peg
   MetaNetX MNXR32051

8. acetylglutamate kinase (ACGK), EC 2.7.2.8
   N-acetyl-L-glutamate(2-) + ATP -> N-acetyl-L-gamma-glutamyl phosphate(3-) + ADP  (cytosol)
   Genes: 641112.4.2973_2.peg or 641112.4.2978_19_1.peg
   MetaNetX MNXR382

9. Adenosylmethionine Decarboxylase (ADMDCr), EC 4.1.1.50
   S-Adenosyl-L-methionine + H+ <-> S-Adenosylmethioninamine + CO2  (cytosol)
   Genes: g.2724.peg.3453
   MetaNetX MNXR484

10. allophanate hydrolase (ALPHNH), EC 3.5.1.54
   Allophanate + H2O + 3 H+ -> 2 CO2 + 2 Ammonium  (cytosol)
   Genes: g.2724.peg.2054
   MetaNetX MNXR81667

11. arginine decarboxylase (ARGDC), EC 4.1.1.19
   L-arginine + H+ -> agmatinium(2+) + CO2  (cytosol)
   Genes: g.2724.peg.1045 or g.2724.peg.3364
   MetaNetX MNXR778

12. agmatinase (AGMT), EC 3.5.3.11
   agmatinium(2+) + H2O -> Putrescine + Urea  (cytosol)
   Genes: g.2724.peg.3861
   MetaNetX MNXR558

13. urease (UREA), EC 3.5.1.5
   H2O + 2 H+ + Urea -> CO2 + 2 Ammonium  (cytosol)
   Genes: g.2724.peg.2062
   MetaNetX MNXR84402

14. L-Erythro-4-Hydroxyglutamate:2-Oxoglutarate Aminotransferase (EHGLAT), EC 2.6.1.1
   2-Oxoglutarate + erythro-4-hydroxy-L-glutamate(1-) -> 4-hydroxy-2-oxoglutarate(2-) + L-glutamate  (cytosol)
   Genes: g.2724.peg.278 or g.2724.peg.751 or g.2724.peg.2208
   MetaNetX MNXR33771

15. gamma-glutamyl-gamma aminobutyric acid dehydrogenase (GGGABADr), EC 1.2.1.-
   gamma-glutamyl-gamma-butyraldehyde + H2O + NADP+ <-> gamma-glutamyl-gamma aminobutyric acid + 2 H+ + NADPH  (cytosol)
   Genes: g.2724.peg.2734
   MetaNetX MNXR2598

16. Gamma-glutamyl-gamma aminobutyric acid dehydrogenase, NAD (GGGABARr), EC 1.2.1.-
   gamma-glutamyl-gamma-butyraldehyde + H2O + NAD+ <-> gamma-glutamyl-gamma aminobutyric acid + 2 H+ + NADH  (cytosol)
   Genes: g.2724.peg.2734
   MetaNetX MNXR85589

17. methylthioadenosine nucleosidase (MTAN), EC 3.2.2.16
   5-Methylthioadenosine + H2O -> 5-Methylthio-D-ribose + Adenine  (cytosol)
   Genes: (g.2724.peg.2991) and (g.2724.peg.2991)
   MetaNetX MNXR3638

18. L-ProlineNADP+ 5-oxidoreductase (P5CRyr), EC 1.5.1.2
   NADP+ + L-proline <-> 1-Pyrroline-5-carboxylate + 2 H+ + NADPH  (cytosol)
   Genes: 641112.4.peg.967
   MetaNetX MNXR7299

19. L-ProlineNAD+ 5-Oxidoreductase (PRO1x), EC 1.5.1.2, 1.5.99.8
   NAD+ + L-proline -> 1-Pyrroline-5-carboxylate + 2 H+ + NADH  (cytosol)
   Genes: g.2724.peg.3265
   Rhea 14108; KEGG R01248; MetaNetX MNXR102303

Genes: g.2724.peg.2420, 641112.4.2973_2.peg, 641112.4.2978_19_1.peg, 641112.4.peg.2187, 641112.4.peg.2983, 641112.4.2976_7.peg, g.2724.peg.3453, g.2724.peg.3861, g.2724.peg.2054, g.2724.peg.1045, g.2724.peg.3364, g.2724.peg.278, g.2724.peg.751, g.2724.peg.2208, 641112.4.224.peg, g.2724.peg.2734, 641112.4.222.peg, g.2724.peg.2991, 641112.4.630_17.peg, 641112.4.peg.967, g.2724.peg.3265, g.2724.peg.2062